L-histidine biosynthesis in Cohaesibacter marisflavi

Class: Amino-acid biosynthesis. Proteins placed by automatic annotation (unreviewed entries).

Sub-pathway: L-histidine from 5-phospho-alpha-D-ribose 1-diphosphate
Step 1 of 9: ATP phosphoribosyltransferase (EC 2.4.2.17). Genes: SAMN04488056_103236 (A0A1I5EMC0)
  1-(5-phospho-beta-D-ribosyl)-ATP + diphosphate = 5-phospho-alpha-D-ribose 1-diphosphate + ATP [RHEA:18473]
Step 2 of 9: phosphoribosyl-ATP diphosphatase (EC 3.6.1.31). Genes: hisE (SAMN04488056_10576, A0A1I5GN82)
  1-(5-phospho-beta-D-ribosyl)-ATP + H2O = 1-(5-phospho-beta-D-ribosyl)-5'-AMP + diphosphate + H(+) [RHEA:22828]
Step 3 of 9: phosphoribosyl-AMP cyclohydrolase (EC 3.5.4.19); phosphoribosyl-ATP diphosphatase (EC 3.6.1.31). Genes: hisI (SAMN04488056_11345, A0A1I5K5W1)
  1-(5-phospho-beta-D-ribosyl)-5'-AMP + H2O = 1-(5-phospho-beta-D-ribosyl)-5-[(5-phospho-beta-D-ribosylamino)methylideneamino]imidazole-4-carboxamide [RHEA:20049]
  1-(5-phospho-beta-D-ribosyl)-ATP + H2O = 1-(5-phospho-beta-D-ribosyl)-5'-AMP + diphosphate + H(+) [RHEA:22828]
Step 4 of 9: 1-(5-phosphoribosyl)-5-[(5-phosphoribosylamino)methylideneamino]imidazole-4-carboxamide isomerase (EC 5.3.1.16). Genes: hisA (SAMN04488056_10574, A0A1I5GPE1)
  1-(5-phospho-beta-D-ribosyl)-5-[(5-phospho-beta-D-ribosylamino)methylideneamino]imidazole-4-carboxamide = 5-[(5-phospho-1-deoxy-D-ribulos-1-ylimino)methylamino]-1-(5-phospho-beta-D-ribosyl)imidazole-4-carboxamide [RHEA:15469]
Step 5 of 9: imidazole glycerol-phosphate synthase (EC 4.3.2.10). Genes: hisF (SAMN04488056_10575, A0A1I5GN27)
  5-[(5-phospho-1-deoxy-D-ribulos-1-ylimino)methylamino]-1-(5-phospho-beta-D-ribosyl)imidazole-4-carboxamide + L-glutamine = D-erythro-1-(imidazol-4-yl)glycerol 3-phosphate + 5-amino-1-(5-phospho-beta-D-ribosyl)imidazole-4-carboxamide + L-glutamate + H(+) [RHEA:24793]
Step 5 of 9: imidazole glycerol-phosphate synthase (EC 4.3.2.10); glutaminase (EC 3.5.1.2). Genes: hisH (SAMN04488056_10573, A0A1I5GMU9)
  5-[(5-phospho-1-deoxy-D-ribulos-1-ylimino)methylamino]-1-(5-phospho-beta-D-ribosyl)imidazole-4-carboxamide + L-glutamine = D-erythro-1-(imidazol-4-yl)glycerol 3-phosphate + 5-amino-1-(5-phospho-beta-D-ribosyl)imidazole-4-carboxamide + L-glutamate + H(+) [RHEA:24793]
  L-glutamine + H2O = L-glutamate + NH4(+) [RHEA:15889]
Step 6 of 9: imidazoleglycerol-phosphate dehydratase (EC 4.2.1.19). Genes: hisB (SAMN04488056_10571, A0A1I5GMR5)
  D-erythro-1-(imidazol-4-yl)glycerol 3-phosphate = 3-(imidazol-4-yl)-2-oxopropyl phosphate + H2O [RHEA:11040]
Step 7 of 9: histidinol-phosphate transaminase (EC 2.6.1.9). Genes: hisC (SAMN04488056_10984, A0A1I5IMB5)
  L-histidinol phosphate + 2-oxoglutarate = 3-(imidazol-4-yl)-2-oxopropyl phosphate + L-glutamate [RHEA:23744]
Step 8 of 9: histidinol-phosphatase (EC 3.1.3.15). Genes: SAMN04488056_10661 (A0A1I5H6X0)
  L-histidinol phosphate + H2O = L-histidinol + phosphate [RHEA:14465]
Step 9 of 9: histidinol dehydrogenase (EC 1.1.1.23). Genes: hisD (SAMN04488056_102627, A0A1I5DJC3)
  L-histidinol + 2 NAD(+) + H2O = L-histidine + 2 NADH + 3 H(+) [RHEA:20641]
